A KEGG organism pathway
Organism: Aliarcobacter cibarius (Prokaryotes > Bacteria > Campylobacterota > Aliarcobacter)
Derived from the reference map by orthology, which does not show that the pathway is active here.

Genes
* rpoB (ACBT_0558): DNA-directed RNA polymerase, beta subunit [K03043; EC 2.7.7.6]
* rpoC (ACBT_0559): DNA-directed RNA polymerase, beta' subunit [K03046; EC 2.7.7.6]
* rpoA (ACBT_1111): DNA-directed RNA polymerase, alpha subunit [K03040; EC 2.7.7.6]
* rpoZ (ACBT_1664): DNA-directed RNA polymerase, omega subunit [K03060; EC 2.7.7.6]

Name of this pathway: RNA polymerase - Aliarcobacter cibarius
KEGG pathway acib03020
Class: Genetic Information Processing > Transcription
